Organism: Oceanispirochaeta crateris K2, genome GCF_008329965.1 (Spirochaetota); 8 of 11 orthologous groups of one pathway present.

- Gdh, Glucose 1-dehydrogenase (COG1063; EC 1.1.1.47): EXM22_RS00030 (WP_149484536.1, 390 aa), EXM22_RS08630 (WP_149486127.1, 331 aa), EXM22_RS09350 (WP_149486261.1, 346 aa), EXM22_RS10280 (WP_149486436.1, 342 aa), EXM22_RS12725 (WP_149486889.1, 341 aa), EXM22_RS16725 (WP_149487617.1, 420 aa), EXM22_RS16760 (WP_149487624.1, 347 aa), EXM22_RS18115 (WP_149487876.1, 348 aa)
- GntK, Gluconate kinase (COG3265; EC 2.7.1.12): EXM22_RS11050 (WP_149486578.1, 164 aa)
- GntF, Gluconate kinase (COG1070; EC 2.7.1.12): EXM22_RS09055 (WP_149486207.1, 457 aa), EXM22_RS09370 (WP_149486265.1, 497 aa), EXM22_RS10410 (WP_149486455.1, 528 aa), EXM22_RS11495 (WP_149486658.1, 460 aa), EXM22_RS14690 (WP_149487240.1, 490 aa), EXM22_RS15805 (WP_149487443.1, 497 aa), EXM22_RS16730 (WP_149487618.1, 477 aa), EXM22_RS17740 (WP_149487805.1, 506 aa), EXM22_RS18110 (WP_149487875.1, 499 aa)
- Gad, Gluconate dehydratase (COG4948; EC 4.2.1.39): EXM22_RS12045 (WP_149486763.1, 352 aa), EXM22_RS17380 (WP_149487743.1, 441 aa)
- CutA, Glyceraldehyde dehydrogenase large chain (COG1529; EC 1.2.99.8): EXM22_RS00080 (WP_149484546.1, 961 aa), EXM22_RS04665 (WP_149485395.1, 969 aa), EXM22_RS08140 (WP_149486034.1, 679 aa), EXM22_RS11800 (WP_246157014.1, 757 aa), EXM22_RS18070 (WP_149487868.1, 712 aa)
- CutB, Glyceraldehyde dehydrogenase medium chain (COG1319; EC 1.2.99.8): EXM22_RS00075 (WP_168203250.1, 264 aa), EXM22_RS04670 (WP_149485396.1, 295 aa), EXM22_RS08150 (WP_149486036.1, 295 aa), EXM22_RS18080 (WP_149487870.1, 287 aa)
- CutC, Glyceraldehyde dehydrogenase small chain (COG2080; EC 1.2.99.8): EXM22_RS00080 (WP_149484546.1, 961 aa), EXM22_RS04665 (WP_149485395.1, 969 aa), EXM22_RS08145 (WP_149486035.1, 158 aa), EXM22_RS11795 (WP_149486714.1, 163 aa), EXM22_RS18075 (WP_149487869.1, 159 aa)
- GarK, Glycerate 2-kinase (COG1929; EC 2.7.1.165): EXM22_RS01715 (WP_149484853.1, 379 aa)
Not found in this genome: Gld (COG2303), Gnl (COG3386), GckA (COG2379)

Pathway or system: Non-phosphorylated Entner-Doudoroff pathway.
